One subsystem of Path2Models BMID000000141291, a genome-scale metabolic model of Canis familiaris: 3 reactions and 6 genes.
The model assigns no subsystems; reactions are grouped by the KEGG pathway of their KEGG reaction, so a group may be only a fragment of its pathway. Arrows are two-way because the pipeline did not curate directions.

1. (S)-3-Hydroxybutanoyl-CoA hydro-lyase, EC 4.2.1.-, 4.2.1.116, 4.2.1.17, 4.2.1.55
   H2O + crotonoyl-CoA(4-) <=> (S)-3-hydroxybutanoyl-CoA(4-)  (intracellular)
   Genes: HADHA or ECHS1 or EHHADH

2. (S)-3-Hydroxybutanoyl-CoA:NADP+ oxidoreductase, EC 1.1.1.157, 1.1.1.35
   H(+) + acetoacetyl-CoA(4-) + NADPH <=> (S)-3-hydroxybutanoyl-CoA(4-) + NADP(+)  (intracellular)
   Genes: HADH or EHHADH

3. Acetyl-CoA:acetyl-CoA C-acetyltransferase, EC 2.3.1.16, 2.3.1.9
   CoA + acetoacetyl-CoA(4-) <=> 2 acetyl-CoA(4-)  (intracellular)
   Genes: ACAT2 or ACAT1

Genes: HADHA, ECHS1, EHHADH, ACAT2, ACAT1, HADH

Subsystem: Benzoate degradation